Hydrogen sulfide biosynthesis in Asticcacaulis excentricus CB 48

Class: Sulfur metabolism. Proteins placed by automatic annotation (unreviewed entries).

Sub-pathway: sulfite from sulfate
Step 1 of 3: sulfate adenylyltransferase (EC 2.7.7.4). Genes: cysD (Astex_2288, E8RMR1)
  sulfate + ATP + H(+) = adenosine 5'-phosphosulfate + diphosphate [RHEA:18133]
Step 1 of 3: sulfate adenylyltransferase (EC 2.7.7.4); adenylyl-sulfate kinase (EC 2.7.1.25). Genes: cysC (Astex_2287, E8RMR0)
  sulfate + ATP + H(+) = adenosine 5'-phosphosulfate + diphosphate [RHEA:18133]
  adenosine 5'-phosphosulfate + ATP = 3'-phosphoadenylyl sulfate + ADP + H(+) [RHEA:24152]
